Organism: Hymenobacter actinosclerus. Proteins placed by automatic annotation (unreviewed entries).

Sub-pathway: lipid IV(A) from (3R)-3-hydroxytetradecanoyl-[acyl-carrier-protein] and UDP-N-acetyl-alpha-D-glucosamine
Step 2 of 6: UDP-3-O-acyl-N-acetylglucosamine deacetylase (EC 3.5.1.108); 3-hydroxyacyl-[acyl-carrier-protein] dehydratase (EC 4.2.1.59). Genes: lpxC (SAMN04487998_1865, A0A1I0EIF7)
  a UDP-3-O-[(3R)-3-hydroxyacyl]-N-acetyl-alpha-D-glucosamine + H2O = a UDP-3-O-[(3R)-3-hydroxyacyl]-alpha-D-glucosamine + acetate [RHEA:67816]
  a (3R)-hydroxyacyl-[ACP] = a (2E)-enoyl-[ACP] + H2O [RHEA:13097]
Step 6 of 6: tetraacyldisaccharide 4'-kinase (EC 2.7.1.130). Genes: lpxK (SAMN04487998_1461, A0A1I0DLG7)
  a lipid A disaccharide + ATP = a lipid IVA + ADP + H(+) [RHEA:67840]

Pathway: lipid IV(A) biosynthesis (glycolipid biosynthesis) in Hymenobacter actinosclerus.
